superpathway of purines degradation in plants in Penicillium polonicum
Subsystem of Ppolonicum (Penicillium-GEMs), a genome-scale metabolic model of Penicillium polonicum. It holds 4 reactions and 3 genes.
The model file names no subsystems; reactions are grouped by the subsystem or pathway that their identifiers have in BiGG, VMH, KEGG or MetaCyc, so a group may be only a fragment of its pathway.

1. no name ENZRXN-17047
   H2O + H+ + AMP -> ammonium + IMP  (CCO-CYTOSOL)
   Genes: PENSP4T00000009467

2. no name ENZRXN-3328
   oxygen + H2O + urate -> 5-hydroxyisourate + hydrogen peroxide  (CCO-CYTOSOL)
   Genes: PENSP4T00000010782

3. no name ENZRXN-17019
   GMP + H2O -> phosphate + guanosine  (CCO-CYTOSOL)
   Genes: PENSP4T00000001501

4. no name ENZRXN66-18857
   H2O + XMP -> xanthosine + phosphate  (CCO-CYTOSOL)
   Genes: PENSP4T00000001501

Genes: PENSP4T00000009467, PENSP4T00000010782, PENSP4T00000001501